Pathway: Porphyrin metabolism - Acetobacterium wieringae
KEGG pathway awi00860
Organism: Acetobacterium wieringae (Prokaryotes > Bacteria > Clostridia > Acetobacterium)
Derived from the reference map by orthology, which does not show that the pathway is active here.
Only part of this genome's gene assignments is listed here.
Class: Metabolism > Metabolism of cofactors and vitamins

Cobalamin biosynthesis, anaerobic, uroporphyrinogen III => sirohydrochlorin => cobyrinate a,c-diamide (module M00924, complete in this genome):
(1) Uroporphyrinogen III => Precorrin 2. 2 S-Adenosyl-L-methionine + Uroporphyrinogen III <=> 2 S-Adenosyl-L-homocysteine + Precorrin 2 (R03194, EC 2.1.1.107). Catalysed by uroporphyrinogen III methyltransferase / synthase: hemC (CHL1_000458).
(2) Precorrin 2 => Sirohydrochlorin. Precorrin 2 + NAD+ <=> Sirohydrochlorin + NADH + H+ (R03947, EC 1.3.1.76). Catalysed by precorrin-2 dehydrogenase: CHL1_000457.
(3) Sirohydrochlorin => Cobalt-sirohydrochlorin. Sirohydrochlorin + Cobalt ion <=> Cobalt-sirohydrochlorin + 2 H+ (R05807, EC 4.99.1.3). Catalysed by sirohydrochlorin cobaltochelatase: CHL1_000461.
(4) Cobalt-sirohydrochlorin => Cobalt-factor III. Cobalt-sirohydrochlorin + S-Adenosyl-L-methionine <=> Cobalt-factor III + S-Adenosyl-L-homocysteine (R05808, EC 2.1.1.151). Catalysed by precorrin-2/cobalt-factor-2 C20-methyltransferase: cobI (CHL1_000436).
(5) Cobalt-factor III => Cobalt-precorrin 4. S-Adenosyl-L-methionine + Cobalt-factor III + Reduced acceptor <=> S-Adenosyl-L-homocysteine + Cobalt-precorrin 4 + Acceptor (R11580, EC 2.1.1.272). Catalysed by precorrin-3B C17-methyltransferase / cobalt-factor III methyltransferase: cobJ (CHL1_000464).
(6) Cobalt-precorrin 4 => Cobalt-precorrin 5A. Cobalt-precorrin 4 + S-Adenosyl-L-methionine <=> Cobalt-precorrin 5A + S-Adenosyl-L-homocysteine (R05810, EC 2.1.1.271). Catalysed by precorrin-4/cobalt-precorrin-4 C11-methyltransferase: cobM (CHL1_000462).
(7) Cobalt-precorrin 5A => Cobalt-precorrin 5B. Cobalt-precorrin 5A + H2O <=> Cobalt-precorrin 5B + Acetaldehyde (R07772, EC 3.7.1.12). Catalysed by cobalt-precorrin 5A hydrolase: CHL1_000463.
(8) Cobalt-precorrin 5B => Cobalt-precorrin 6. Cobalt-precorrin 5B + S-Adenosyl-L-methionine <=> Cobalt-precorrin 6 + S-Adenosyl-L-homocysteine (R07773, EC 2.1.1.195). Catalysed by cobalt-precorrin-5B (C1)-methyltransferase: cbiD (CHL1_000437).
(9) Cobalt-precorrin 6 => Cobalt-dihydro-precorrin 6. Cobalt-precorrin 6 + NADH + H+ <=> Cobalt-dihydro-precorrin 6 + NAD+ (R05812, EC 1.3.1.106). Catalysed by precorrin-6A/cobalt-precorrin-6A reductase: cobK (CHL1_000465), cobK (CHL1_002753).
(10) Cobalt-dihydro-precorrin 6 => Cobalt-precorrin 7. Cobalt-dihydro-precorrin 6 + S-Adenosyl-L-methionine <=> Cobalt-precorrin 7 + S-Adenosyl-L-homocysteine + CO2 (R07774, EC 2.1.1.196). Catalysed by cobalt-precorrin-6B (C15)-methyltransferase: CHL1_000440.
(11) Cobalt-precorrin 7 => Cobalt-precorrin 8. Cobalt-precorrin 7 + S-Adenosyl-L-methionine <=> Cobalt-precorrin 8 + S-Adenosyl-L-homocysteine (R07775, EC 2.1.1.289). Catalysed by cobalt-precorrin-7 (C5)-methyltransferase: cbiE (CHL1_000438).
(12) Cobalt-precorrin 8 <=> Cobyrinate (R05814, EC 5.4.99.60). Catalysed by precorrin-8X/cobalt-precorrin-8 methylmutase: CHL1_000435.
(13) Cobyrinate => Cob(II)yrinate a,c diamide. Cobyrinate + 2 L-Glutamine + 2 ATP + 2 H2O <=> Cob(II)yrinate a,c diamide + 2 L-Glutamate + 2 ADP + 2 Orthophosphate (R05815, EC 6.3.5.11). Catalysed by cobyrinic acid a,c-diamide synthase: CHL1_000433.

Cobalamin biosynthesis, cobyrinate a,c-diamide => cobalamin (module M00122, partly present):
(1) Cob(II)yrinate a,c diamide => Adenosyl cobyrinate a,c diamide. Reaction R12184.
(2) Adenosyl cobyrinate a,c diamide => Adenosyl cobyrinate hexaamide. Adenosyl cobyrinate a,c diamide + 4 L-Glutamine + 4 ATP + 4 H2O <=> Adenosyl cobyrinate hexaamide + 4 L-Glutamate + 4 Orthophosphate + 4 ADP (R05225, EC 6.3.5.10). Catalysed by adenosylcobyric acid synthase: CHL1_000466.
(3) Adenosyl cobyrinate hexaamide => Adenosyl cobinamide. ATP + Adenosyl cobyrinate hexaamide + (R)-1-Aminopropan-2-ol <=> ADP + Orthophosphate + Adenosyl cobinamide (R07302, EC 6.3.1.10). Catalysed by adenosylcobinamide-phosphate synthase: cbiB (CHL1_000467).
(4) Adenosyl cobinamide => Adenosyl cobinamide phosphate. Adenosyl cobinamide + ATP <=> Adenosyl cobinamide phosphate + ADP (R05221, EC 2.7.1.156). Catalysed by adenosylcobinamide kinase / adenosylcobinamide-phosphate guanylyltransferase: cobU (CHL1_000469). Alternatively: Adenosyl cobinamide + GTP <=> Adenosyl cobinamide phosphate + GDP (R06558, EC 2.7.1.156). Catalysed by adenosylcobinamide kinase / adenosylcobinamide-phosphate guanylyltransferase: cobU.
Alternative to steps 3-4: Adenosyl cobyrinate hexaamide => Adenosyl cobinamide phosphate. Adenosyl cobyrinate hexaamide + D-1-Aminopropan-2-ol O-phosphate + ATP <=> Adenosyl cobinamide phosphate + ADP + Orthophosphate (R06529, EC 6.3.1.10). Catalysed by adenosylcobinamide-phosphate synthase: cbiB.
(5) Adenosyl cobinamide phosphate => Adenosine-GDP-cobinamide. Adenosyl cobinamide phosphate + GTP <=> Adenosine-GDP-cobinamide + Diphosphate (R05222, EC 2.7.7.62). Catalysed by adenosylcobinamide kinase / adenosylcobinamide-phosphate guanylyltransferase: cobU.
(6) New starting compound: Dimethylbenzimidazole => N1-(5-Phospho-alpha-D-ribosyl)-5,6-dimethylbenzimidazole. Nicotinate D-ribonucleotide + Dimethylbenzimidazole <=> Nicotinate + N1-(5-Phospho-alpha-D-ribosyl)-5,6-dimethylbenzimidazole + H+ (R04148, EC 2.4.2.21). Catalysed by nicotinate-nucleotide--dimethylbenzimidazole phosphoribosyltransferase: cobT (CHL1_000295), cobT (CHL1_002406).
(7) N1-(5-Phospho-alpha-D-ribosyl)-5,6-dimethylbenzimidazole => alpha-Ribazole. Reaction R04594.
(8) Adenosine-GDP-cobinamide + alpha-Ribazole => Cobamide coenzyme. Cobamide coenzyme + GMP <=> Adenosine-GDP-cobinamide + alpha-Ribazole (R05223, EC 2.7.8.26). Catalysed by adenosylcobinamide-GDP ribazoletransferase: cobS (CHL1_001858).

Cobalamin biosynthesis, aerobic, uroporphyrinogen III => precorrin 2 => cobyrinate a,c-diamide (module M00925, partly present):
(1) Uroporphyrinogen III => Precorrin 2. Reaction R03194 (hemC), as in step 1 of module M00924.
(2) Precorrin 2 => Precorrin 3A. S-Adenosyl-L-methionine + Precorrin 2 <=> S-Adenosyl-L-homocysteine + Precorrin 3A + H+ (R03948, EC 2.1.1.130). Catalysed by precorrin-2/cobalt-factor-2 C20-methyltransferase: cobI.
(3) Precorrin 3A => Precorrin 3B. Reaction R05217.
(4) Precorrin 3B => Precorrin 4. S-Adenosyl-L-methionine + Precorrin 3B <=> S-Adenosyl-L-homocysteine + Precorrin 4 (R05180, EC 2.1.1.131). Catalysed by precorrin-3B C17-methyltransferase / cobalt-factor III methyltransferase: cobJ.
(5) Precorrin 4 => Precorrin 5. S-Adenosyl-L-methionine + Precorrin 4 <=> S-Adenosyl-L-homocysteine + Precorrin 5 (R05181, EC 2.1.1.133). Catalysed by precorrin-4/cobalt-precorrin-4 C11-methyltransferase: cobM.
(6) Precorrin 5 => Precorrin 6X. Reaction R05219.
(7) Precorrin 6X => Precorrin 6Y. Precorrin 6Y + NADP+ <=> Precorrin 6X + NADPH + H+ (R05150, EC 1.3.1.54). Catalysed by precorrin-6A/cobalt-precorrin-6A reductase: cobK.
(8) Precorrin 6Y => Precorrin 8X. Reaction R05149.
(9) Precorrin 8X <=> Hydrogenobyrinate (R05177, EC 5.4.99.61). Catalysed by precorrin-8X/cobalt-precorrin-8 methylmutase: CHL1_000435.
(10) Hydrogenobyrinate => Hydrogenobyrinate a,c diamide. Hydrogenobyrinate + 2 L-Glutamine + 2 ATP + 2 H2O <=> Hydrogenobyrinate a,c diamide + 2 Orthophosphate + 2 L-Glutamate + 2 ADP (R05224, EC 6.3.5.9). Catalysed by cobyrinic acid a,c-diamide synthase: CHL1_000433.
(11) Hydrogenobyrinate a,c diamide => Cob(II)yrinate a,c diamide. Reaction R05227.

Siroheme biosynthesis, glutamyl-tRNA => siroheme (module M00846, partly present):
(1) L-Glutamyl-tRNA(Glu) => (S)-4-Amino-5-oxopentanoate. L-Glutamyl-tRNA(Glu) + NADPH + H+ <=> (S)-4-Amino-5-oxopentanoate + tRNA(Glu) + NADP+ (R04109, EC 1.2.1.70). Catalysed by glutamyl-tRNA reductase: hemA (CHL1_000456).
(2) (S)-4-Amino-5-oxopentanoate => 5-Aminolevulinate. 5-Aminolevulinate <=> (S)-4-Amino-5-oxopentanoate (R02272, EC 5.4.3.8). Catalysed by glutamate-1-semialdehyde 2,1-aminomutase: hemL (CHL1_000460).
(3) 5-Aminolevulinate => Porphobilinogen. 2 5-Aminolevulinate <=> Porphobilinogen + 2 H2O (R00036, EC 4.2.1.24). Catalysed by porphobilinogen synthase: hemB (CHL1_000459).
(4) Porphobilinogen => Hydroxymethylbilane. Reaction R00084.
(5) Hydroxymethylbilane => Uroporphyrinogen III. Hydroxymethylbilane <=> Uroporphyrinogen III + H2O (R03165, EC 4.2.1.75). Catalysed by uroporphyrinogen III methyltransferase / synthase: hemC.
(6) Uroporphyrinogen III => Precorrin 2. Reaction R03194 (hemC), as in step 1 of module M00924.
(7) Precorrin 2 => Sirohydrochlorin. Reaction R03947 (CHL1_000457), as in step 2 of module M00924.
(8) Sirohydrochlorin => Siroheme. Reaction R02864.

Further reactions:
Uroporphyrinogen III => Coproporphyrinogen III. Uroporphyrinogen III <=> Coproporphyrinogen III + 4 CO2 (R03197, EC 4.1.1.37). Catalysed by uroporphyrinogen decarboxylase: CHL1_000719, CHL1_002301, CHL1_002309.
Uroporphyrinogen I => Coproporphyrinogen I. Uroporphyrinogen I <=> Coproporphyrinogen I + 4 CO2 (R04972, EC 4.1.1.37). Catalysed by uroporphyrinogen decarboxylase: CHL1_000719, CHL1_002301, CHL1_002309.
L-Threonine => L-Threonine O-3-phosphate. L-Threonine + ATP <=> L-Threonine O-3-phosphate + ADP (R06531, EC 2.7.1.177). Catalysed by L-threonine kinase: CHL1_000434.
Aminoimidazole ribotide => 5-Hydroxybenzimidazole. Aminoimidazole ribotide + S-Adenosyl-L-methionine + Reduced acceptor <=> 5-Hydroxybenzimidazole + 5'-Deoxyadenosine + L-Methionine + Formate + Ammonia + Orthophosphate + Acceptor (R11919, EC 4.1.99.23). Catalysed by 5-hydroxybenzimidazole synthase: thiC (CHL1_002404), bzaB (CHL1_002405).
5-Hydroxybenzimidazole => 5-Methoxybenzimidazole. S-Adenosyl-L-methionine + 5-Hydroxybenzimidazole <=> S-Adenosyl-L-homocysteine + 5-Methoxybenzimidazole (R12854, EC 2.1.1.405). Catalysed by 5-hydroxybenzimidazole ribotide O-methyltransferase: CHL1_002407.

Modules complete in this genome:
Cobalamin biosynthesis, anaerobic, uroporphyrinogen III => sirohydrochlorin => cobyrinate a,c-diamide (M00924)
